One subsystem of Candida_intermedia (sint-GEM), a genome-scale metabolic model of Sungouiella intermedia: 32 reactions and 16 genes.

reaction | equation | compartment | EC | gene rule | PMID
adenosylmethionine decarboxylase | H+ + S-adenosyl-L-methionine => CO2 + S-adenosylmethioninamine | cytoplasm | 4.1.1.50 | YOL052C | 3087344
spermidine synthase | putrescine + S-adenosylmethioninamine => 5'-S-methyl-5'-thioadenosine + H+ + spermidine | cytoplasm | 2.5.1.16 | YPR069C | -
spermine synthase | S-adenosylmethioninamine + spermidine => 5'-S-methyl-5'-thioadenosine + H+ + spermine | cytoplasm | 2.5.1.22 | YLR146C | -
poylamine oxidase | H2O + oxygen + spermine => 3-aminopropanal + hydrogen peroxide + spermidine | cytoplasm | 1.5.3.17 | YMR020W | 12670477
aldehyde dehydrogenase (acetylaldehyde, NAD) | acetaldehyde + H2O + NAD => acetate + 2 H+ + NADH | mitochondrion | 1.2.1.5 | YER073W | 15256563
aldehyde dehydrogenase (acetylaldehyde, NADP) | acetaldehyde + H2O + NADP(+) => acetate + 2 H+ + NADPH | mitochondrion | 1.2.1.5 | YER073W | 15256563
aldehyde dehydrogenase (indole-3-acetaldehyde, NAD) | H2O + indol-3-ylacetaldehyde + NAD => 2 H+ + indole-3-acetate + NADH | mitochondrion | 1.2.1.5 | YER073W | -
aldehyde dehydrogenase (indole-3-acetaldehyde, NADP) | H2O + indol-3-ylacetaldehyde + NADP(+) => 2 H+ + indole-3-acetate + NADPH | mitochondrion | 1.2.1.5 | YER073W | 9675847
Aminobutyraldehyde dehydrogenase | 4-aminobutanal + H2O + NAD => gamma-aminobutyrate + 2 H+ + NADH | mitochondrion | 1.2.1.5 | YER073W | -
arginase | H2O + L-arginine => ornithine + urea | cytoplasm | 3.5.3.1 | YPL111W | -
ornithine decarboxylase | H+ + ornithine => CO2 + putrescine | cytoplasm | 4.1.1.17 | YKL184W | -
ornithine transaminase | 2-oxoglutarate + ornithine => L-glutamate + L-glutamic 5-semialdehyde | cytoplasm | 2.6.1.13 | YLR438W | -
aspartate transaminase | 2-oxoglutarate + L-aspartate <=> L-glutamate + oxaloacetate | cytoplasm | 2.6.1.1 | YLR027C or YKL106W | 1859361
glutamate 5-kinase | ATP + L-glutamate => ADP + L-gamma-glutamyl phosphate | cytoplasm | 2.7.2.11 | YDR300C | -
glutamate-5-semialdehyde dehydrogenase | H+ + L-gamma-glutamyl phosphate + NADPH => L-glutamic 5-semialdehyde + NADP(+) + phosphate | cytoplasm | 1.2.1.41 | YOR323C | -
aldehyde dehydrogenase (acetaldehyde, NADP) | acetaldehyde + H2O + NADP(+) => acetate + 2 H+ + NADPH | cytoplasm | 1.2.1.4 | YER073W | 15256563
aldehyde dehydrogenase (indole-3-acetaldehyde, NADP) | H2O + indol-3-ylacetaldehyde + NADP(+) => 2 H+ + indole-3-acetate + NADPH | cytoplasm | 1.2.1.4 | YER073W | -
cytosine deaminase | cytosine + H+ + H2O => ammonium + uracil | cytoplasm | 3.5.4.1 | YPR062W | -
L-1-pyrroline-3-hydroxy-5-carboxylate dehydrogenase | 1-pyrroline-3-hydroxy-5-carboxylic acid + 2 H2O + NAD <=> erythro-4-hydroxy-L-glutamic acid + H+ + NADH | mitochondrion | 1.2.1.88 | YHR037W | -
L-4-hydroxyglutamate semialdehyde dehydrogenase | H2O + L-4-hydroxyglutamic semialdehyde + NAD <=> erythro-4-hydroxy-L-glutamic acid + 2 H+ + NADH | mitochondrion | 1.2.1.88 | YHR037W | -
L-erythro-4-hydroxyglutamate:2-oxoglutarate aminotransferase | 2-oxoglutarate + erythro-4-hydroxy-L-glutamic acid => 4-hydroxy-2-oxoglutarate + L-glutamate | mitochondrion | 2.6.1.1 | YKL106W | -
1-pyrroline-5-carboxylate dehydrogenase | 1-pyrroline-5-carboxylate + 2 H2O + NAD <=> H+ + L-glutamate + NADH | mitochondrion | 1.2.1.88 | YHR037W | 387737
aspartate transaminase | L-glutamate + oxaloacetate => 2-oxoglutarate + L-aspartate | mitochondrion | 2.6.1.1 | YKL106W | 1482685
L-erythro-4-hydroxyglutamate:2-oxoglutarate aminotransferase | 2-oxoglutarate + erythro-4-hydroxy-L-glutamic acid => 4-hydroxy-2-oxoglutarate + L-glutamate | cytoplasm | 2.6.1.1 | YLR027C | -
L-hydroxyproline reductase (NADP) | 1-pyrroline-3-hydroxy-5-carboxylic acid + 2 H+ + NADPH => L-proline + NADP(+) | cytoplasm | 1.5.1.2 | YER023W | -
poylamine oxidase | H2O + N(1)-acetylspermine + oxygen => 3-aminopropanal + hydrogen peroxide + N(1)-acetylspermidine | cytoplasm | 1.5.3.17 | YMR020W | 12670477
polyamine oxidase | H2O + N(1)-acetylspermidine + oxygen => 3-aminopropanal + hydrogen peroxide + N-acetylputrescine | cytoplasm | 1.5.3.17 | YMR020W | 12670477
proline oxidase (NAD) | FAD + L-proline => 1-pyrroline-5-carboxylate + FADH2 | mitochondrion | 1.5.5.2 | YLR142W | -
pyrroline-5-carboxylate reductase | 1-pyrroline-5-carboxylate + 2 H+ + NADPH => L-proline + NADP(+) | cytoplasm | 1.5.1.2 | YER023W | -
aspartate transaminase | 2-oxoglutarate + L-aspartate <=> L-glutamate + oxaloacetate | peroxisome | 2.6.1.1 | YLR027C | 9288922
tyrosine transaminase | 3-(4-hydroxyphenyl)pyruvate + L-glutamate => 2-oxoglutarate + L-tyrosine | peroxisome | 2.6.1.1 | YLR027C | -
L-erythro-4-hydroxyglutamate:2-oxoglutarate aminotransferase | 2-oxoglutarate + erythro-4-hydroxy-L-glutamic acid => 4-hydroxy-2-oxoglutarate + L-glutamate | peroxisome | 2.6.1.1 | YLR027C | -

Subsystem: Arginine and proline metabolism